Translation factors in Gallionella capsiferriformans ES-2

Genome GCF_000145255.1 (Betaproteobacteria); 11 of 21 orthologous groups present.

- TufA, Translation elongation factor EF-Tu, a GTPase (COG0050): GALF_RS02765 (WP_013292530.1, 396 aa)
- Pth, Peptidyl-tRNA hydrolase (COG0193; EC 3.1.1.29): GALF_RS02430 (WP_013292466.1, 192 aa)
  an N-acyl-L-alpha-aminoacyl-tRNA + H2O = an N-acyl-L-amino acid + a tRNA + H(+)
- PrfA, Protein chain release factor RF1 (COG0216): GALF_RS12655 (WP_013294458.1, 362 aa)
- Efp, Translation elongation factor P (EF-P)/translation initiation factor 5A (eIF-5A) (COG0231): GALF_RS03150 (WP_013292607.1, 184 aa)
- Tsf, Translation elongation factor EF-Ts (COG0264): GALF_RS08960 (WP_013293741.1, 299 aa)
- InfC, Translation initiation factor IF-3 (COG0290): GALF_RS05535 (WP_083777089.1, 175 aa)
- InfA, Translation initiation factor IF-1 (COG0361): GALF_RS02945 (WP_013292564.1, 72 aa)
- FusA, Translation elongation factor EF-G, a GTPase (COG0480): GALF_RS02825 (WP_013292541.1, 697 aa)
- InfB, Translation initiation factor IF-2, a GTPase (COG0532): GALF_RS06320 (WP_013293228.1, 884 aa)
- PrfB, Protein chain release factor PrfB (COG1186): GALF_RS03160 (WP_013292609.1, 136 aa), GALF_RS08775 (WP_013293703.1, 367 aa)
- PrfC, Peptide chain release factor RF-3 (COG4108): GALF_RS13125 (WP_050752553.1, 548 aa)
Not found in this genome: SUI1 (COG0023), SUI2 (COG1093), GCD2 (COG1184), eRF1 (COG1503), GCD7 (COG1601), TIF6 (COG1976), EFB1 (COG2092), SelB (COG3276), TEF1 (COG5256), GCD11 (COG5257)
